MapMan bin: Cell wall organisation > cutin and suberin > cutin polyester biosynthesis > lysophospholipase (BDG)
Species: Vanilla planifolia
Database: MapMan bin assignment (PLAZA 5.0)
Identifier: 21.9.5.1
Parent bin: Cell wall organisation > cutin and suberin > cutin polyester biosynthesis

Genes assigned to this bin (6):
HPP92_014372, HPP92_014944, HPP92_014945, HPP92_014984, HPP92_022242, HPP92_028188
